Aqcoe1G017300 targets
Aquilegia coerulea, PlantRegMap

Method: promoter scan with the factor's binding motif, no further support

Genes with the motif in their promoter (165):
Aqcoe6G073100, Aqcoe3G135600, Aqcoe7G015300, Aqcoe1G149700, Aqcoe7G260900, Aqcoe1G482800, Aqcoe2G417900, Aqcoe7G022900, Aqcoe5G361400, Aqcoe5G358700, Aqcoe2G200800, Aqcoe1G059700, Aqcoe5G407800, Aqcoe6G261100, Aqcoe5G009800, Aqcoe3G391100, Aqcoe2G092000, Aqcoe5G290500, Aqcoe1G483700, Aqcoe4G165600, Aqcoe3G285300, Aqcoe3G388500, Aqcoe2G428200, Aqcoe2G290200, Aqcoe4G230300,
Aqcoe4G042300, Aqcoe2G191100, Aqcoe5G384600, Aqcoe5G372700, Aqcoe5G119400, Aqcoe4G069000, Aqcoe5G181600, Aqcoe7G113800, Aqcoe5G462300, Aqcoe3G144800, Aqcoe5G130400, Aqcoe3G237700, Aqcoe2G195200, Aqcoe4G166800, Aqcoe3G402800, Aqcoe5G145100, Aqcoe6G326700, Aqcoe0764s0001, Aqcoe3G115700, Aqcoe1G042800, Aqcoe5G018400, Aqcoe5G289700, Aqcoe3G258800, Aqcoe1G126600, Aqcoe2G121200,
Aqcoe4G075900, Aqcoe7G288900, Aqcoe1G033800, Aqcoe1G143100, Aqcoe6G108100, Aqcoe2G376200, Aqcoe1G128900, Aqcoe6G160400, Aqcoe4G199500, Aqcoe1G428200, Aqcoe1G329100, Aqcoe2G306600, Aqcoe7G051300, Aqcoe3G136200, Aqcoe2G364000, Aqcoe1G131000, Aqcoe2G109500, Aqcoe7G143200, Aqcoe4G074600, Aqcoe5G038100, Aqcoe5G023400, Aqcoe4G230400, Aqcoe1G129000, Aqcoe7G143600, Aqcoe3G020200,
Aqcoe3G317400, Aqcoe1G184000, Aqcoe3G245300, Aqcoe5G389500, Aqcoe3G010400, Aqcoe1G165600, Aqcoe2G190200, Aqcoe4G116000, Aqcoe5G172600, Aqcoe7G360100, Aqcoe2G026800, Aqcoe6G104000, Aqcoe1G021500, Aqcoe6G244700, Aqcoe3G065700, Aqcoe1G254500, Aqcoe1G419700, Aqcoe1G345200, Aqcoe5G116800, Aqcoe5G020000, Aqcoe1G294400, Aqcoe4G177400, Aqcoe5G377700, Aqcoe2G308300, Aqcoe4G287600,
Aqcoe2G342800, Aqcoe6G073000, Aqcoe7G115600, Aqcoe5G124700, Aqcoe4G041400, Aqcoe2G027400, Aqcoe7G354800, Aqcoe6G047000, Aqcoe2G218400, Aqcoe6G209100, Aqcoe5G002700, Aqcoe4G237100, Aqcoe7G143700, Aqcoe7G243000, Aqcoe1G339700, Aqcoe4G211800, Aqcoe1G058100, Aqcoe5G413600, Aqcoe2G396700, Aqcoe7G098000, Aqcoe5G038700, Aqcoe6G078700, Aqcoe1G138700, Aqcoe2G317500, Aqcoe4G235500,
Aqcoe7G078100, Aqcoe1G263900, Aqcoe7G239300, Aqcoe3G184800, Aqcoe4G083000, Aqcoe1G001100, Aqcoe2G347700, Aqcoe3G228900, Aqcoe2G008500, Aqcoe1G078000, Aqcoe1G233700, Aqcoe3G009100, Aqcoe4G268900, Aqcoe3G006100, Aqcoe2G179700, Aqcoe2G237100, Aqcoe4G230800, Aqcoe5G143000, Aqcoe2G285900, Aqcoe7G225600, Aqcoe6G054500, Aqcoe5G119300, Aqcoe7G087400, Aqcoe2G213700, Aqcoe4G067400,
Aqcoe0161s0001, Aqcoe1G112400, Aqcoe7G169500, Aqcoe5G101100, Aqcoe1G019000, Aqcoe5G473100, Aqcoe6G122600, Aqcoe0014s0006, Aqcoe3G336500, Aqcoe5G232100, Aqcoe6G036000, Aqcoe3G367500, Aqcoe4G016800, Aqcoe6G057700, Aqcoe6G187500
